One subsystem of EMBL GEMs Capnocytophaga cynodegmi DSM 19736 E6447, a genome-scale metabolic model of Capnocytophaga cynodegmi DSM 19736 E6447: 13 reactions and 8 genes.
The model file names no subsystems; reactions are grouped by the subsystem or pathway that their identifiers have in BiGG, VMH, KEGG or MetaCyc, so a group may be only a fragment of its pathway.

1. Alkaline phosphatase  Dihydroneopterin, EC 3.1.3.1
   2-Amino-4-hydroxy-6-(erythro-1,2,3-trihydroxypropyl)dihydropteridine triphosphate + 3 H2O → Dihydroneopterin + 2 H+ + 3 Phosphate  (cytosol)
   Genes: WP_018278149.1

2. Formimidoyltransferase cyclodeaminase reversible, EC 4.3.1.4
   2 H+ + 5forthf c → 5,10-Methenyltetrahydrofolate + Ammonium  (cytosol)

3. Methenyltetrahydrofolate cyclohydrolase, EC 3.5.4.9
   H2O + 5,10-Methenyltetrahydrofolate ⇌ 10-Formyltetrahydrofolate + H+  (cytosol)
   Genes: WP_018278908.1 or WP_018279233.1

4. Methylenetetrahydrofolate dehydrogenase (NADP), EC 1.5.1.5
   5,10-Methylenetetrahydrofolate + Nicotinamide adenine dinucleotide phosphate ⇌ 5,10-Methenyltetrahydrofolate + Nicotinamide adenine dinucleotide phosphate - reduced  (cytosol)
   Genes: WP_018278908.1

5. Tetrahydrofolate aminomethyltransferase, EC 2.1.2.10
   H2O + 5,10-Methenyltetrahydrofolate → 5-Formyltetrahydrofolate + H+  (cytosol)
   Genes: WP_018278523.1

6. Aminomethyltransferase, EC 2.1.2.10
   5-Formyltetrahydrofolate + H+ → H2O + 5,10-Methenyltetrahydrofolate  (cytosol)
   Genes: CGC48_RS08410 [WP_018279196_1] or WP_018280457.1

7. Glycolaldehyde dehydrogenase, EC 1.2.1.21
   Glycolaldehyde + H2O + Nicotinamide adenine dinucleotide → Glycolate + 2 H+ + Nicotinamide adenine dinucleotide - reduced  (cytosol)

8. Formimidoyltransferase cyclodeaminase, EC 4.3.1.4
   L-Glutamate + 5forthf c ⇌ H+ + 5,6,7,8-Tetrahydrofolate + N-Formimidoyl-L-glutamate  (cytosol)

9. Formate-tetrahydrofolate ligase, EC 6.3.4.3
   ATP + Formate + 5,6,7,8-Tetrahydrofolate → 10-Formyltetrahydrofolate + ADP + Phosphate  (cytosol)
   Genes: WP_018278908.1 or WP_018279233.1

10. 2-amino-4-hydroxy-6-hydroxymethyldihydropteridine diphosphokinase
   ATP + 2 Amino 4 hydroxy 6 hydroxymethyl 7 8 dihydropteridine → AMP + H+ + 2 Amino 4 hydroxy 6 hydroxymethyl 7 8 dihydropteridine diphosphate  (cytosol)

11. Dihydropteroate synthase, EC 2.5.1.15
   4-Aminobenzoate + 2 Amino 4 hydroxy 6 hydroxymethyl 7 8 dihydropteridine diphosphate → Dihydropteroate + Diphosphate  (cytosol)
   Genes: WP_026193817.1

12. Dihydrofolate reductase
   7,8-Dihydrofolate + Nicotinamide adenine dinucleotide phosphate ⇌ Nicotinamide adenine dinucleotide phosphate - reduced + Folate  (cytosol)
   Genes: WP_018280410.1

13. Folate reductase, EC 1.5.1.3
   Nicotinamide adenine dinucleotide phosphate - reduced + Folate → 7,8-Dihydrofolate + Nicotinamide adenine dinucleotide phosphate  (cytosol)
   Genes: WP_018280410.1

Genes: WP_018278149.1, WP_018280410.1, WP_026193817.1, CGC48_RS08410, WP_018280457.1, WP_018278908.1, WP_018279233.1, WP_018278523.1

Subsystem: Folate Metabolism